L-tryptophan biosynthesis in Chitinophaga lutea

Class: Amino-acid biosynthesis. Proteins placed by automatic annotation (unreviewed entries).

Sub-pathway: L-tryptophan from chorismate
Step 2 of 5: anthranilate phosphoribosyltransferase (EC 2.4.2.18). Genes: trpD (EGT74_21215, A0A3N4PLF1)
  N-(5-phospho-beta-D-ribosyl)anthranilate + diphosphate = 5-phospho-alpha-D-ribose 1-diphosphate + anthranilate [RHEA:11768]
Step 3 of 5: phosphoribosylanthranilate isomerase (EC 5.3.1.24). Genes: trpF (EGT74_21205, A0A3N4PWM6)
  N-(5-phospho-beta-D-ribosyl)anthranilate = 1-(2-carboxyphenylamino)-1-deoxy-D-ribulose 5-phosphate [RHEA:21540]
Step 4 of 5: indole-3-glycerol-phosphate synthase (EC 4.1.1.48). Genes: trpC (EGT74_21210, A0A3N4PLF8)
  1-(2-carboxyphenylamino)-1-deoxy-D-ribulose 5-phosphate + H(+) = (1S,2R)-1-C-(indol-3-yl)glycerol 3-phosphate + CO2 + H2O [RHEA:23476]
Step 5 of 5: tryptophan synthase (EC 4.2.1.20). Genes: trpA (EGT74_21195, A0A3N4PRX1), trpB (EGT74_21200, A0A3N4Q0N6)
  (1S,2R)-1-C-(indol-3-yl)glycerol 3-phosphate + L-serine = D-glyceraldehyde 3-phosphate + L-tryptophan + H2O [RHEA:10532]
